Organism: Neiella litorisoli. Proteins placed by automatic annotation (unreviewed entries).

Sub-pathway: L-seryl-tRNA(Sec) from L-serine and tRNA(Sec)
Step 1 of 1: serine--tRNA ligase (EC 6.1.1.11). Genes: serS (IC617_03830, A0A8J6QQ93)
  tRNA(Sec) + L-serine + ATP = L-seryl-tRNA(Sec) + AMP + diphosphate + H(+) [RHEA:42580]
  tRNA(Ser) + L-serine + ATP = L-seryl-tRNA(Ser) + AMP + diphosphate + H(+) [RHEA:12292]

Pathway: selenocysteinyl-tRNA(Sec) biosynthesis (aminoacyl-trna biosynthesis) in Neiella litorisoli.
